Organism: Desulfomicrobium baculatum DSM 4028, genome GCF_000023225.1 (Thermodesulfobacteriota); 10 of 12 orthologous groups of one pathway present.

- MetL1, Aspartate kinase (COG0527; EC 2.7.2.4): DBAC_RS03590 (WP_015772923.1, 365 aa), DBAC_RS06760 (WP_015773539.1, 470 aa)
- Asd, Aspartate-semialdehyde dehydrogenase (COG0136; EC 1.2.1.11): DBAC_RS08810 (WP_015773939.1, 341 aa)
- DapA, 4-hydroxy-tetrahydrodipicolinate synthase (COG0329; EC 4.3.3.7): DBAC_RS03325 (WP_015772870.1, 292 aa)
- DapB, 4-hydroxy-tetrahydrodipicolinate reductase (COG0289; EC 1.17.1.8): DBAC_RS05855 (WP_015773354.1, 231 aa), DBAC_RS10400 (WP_015774253.1, 261 aa)
- AbgB, N-acetyldiaminopimelate deacetylase (COG1473; EC 3.5.1.47): DBAC_RS04460 (WP_015773095.1, 387 aa)
- DapF, Diaminopimelate epimerase (COG0253; EC 5.1.1.7): DBAC_RS03330 (WP_015772871.1, 279 aa), DBAC_RS08100 (WP_015773799.1, 271 aa)
- LysA, Diaminopimelate decarboxylase (COG0019; EC 4.1.1.20): DBAC_RS07365 (WP_015773656.1, 423 aa), DBAC_RS11625 (WP_015774489.1, 389 aa)
- ARO8, 2-aminoadipate aminotransferase (COG1167; EC 2.6.1.39): DBAC_RS02270 (WP_012805649.1, 517 aa), DBAC_RS15275 (WP_015775216.1, 477 aa), DBAC_RS15290 (WP_015775219.1, 394 aa)
- LysX, LysW-2-aminoadipate ligase (COG0189; EC 6.3.2.43): DBAC_RS13500 (WP_015774865.1, 290 aa)
- Saccharopine reductase, EC 1.5.1.10 (COG1748): DBAC_RS11630 (WP_015774490.1, 396 aa)
Not found in this genome: DapD (COG2171), Lys2b (COG3320)

Pathway or system: Lysine biosynthesis.
